Pathway: Arabinogalactan biosynthesis - Mycobacterium - Mycobacteroides stephanolepidis
KEGG pathway mste00572
Organism: Mycobacteroides stephanolepidis (Prokaryotes > Bacteria > Actinomycetota > Mycobacteroides)
The steps and any description are KEGG's general ones. This genome's genes are matched to them by orthology.
Class: Metabolism > Glycan biosynthesis and metabolism

[Galactofuranan biosynthesis, decaprenyl phosphate + UDP-GlcNAc (+ dTDP-Rha/UDP-Galf) => GL-5 (module M00888, complete in this genome)]
1. Decaprenol phosphate + UDP-N-acetyl-D-glucosamine => GlcNAc-pyrophosphoryldecaprenol. UDP-N-acetyl-D-glucosamine + Decaprenol phosphate <=> UMP + GlcNAc-pyrophosphoryldecaprenol (R12075, EC 2.7.8.35). Catalysed by UDP-GlcNAc:undecaprenyl-phosphate/decaprenyl-phosphate GlcNAc-1-phosphate transferase: MSTE_01419.
2. GlcNAc-pyrophosphoryldecaprenol + dTDP-L-rhamnose => Rhamnosyl-N-acetyl-glucosaminyl-decaprenyl diphosphate. dTDP-L-rhamnose + GlcNAc-pyrophosphoryldecaprenol <=> dTDP + Rhamnosyl-N-acetyl-glucosaminyl-decaprenyl diphosphate (R12077, EC 2.4.1.289). Catalysed by N-acetylglucosaminyl-diphospho-decaprenol L-rhamnosyltransferase: MSTE_03745.
3. Rhamnosyl-N-acetyl-glucosaminyl-decaprenyl diphosphate + UDP-alpha-D-galactofuranose => Glycolipid 3. UDP-alpha-D-galactofuranose + Rhamnosyl-N-acetyl-glucosaminyl-decaprenyl diphosphate <=> UDP + Glycolipid 3 (R12078, EC 2.4.1.287). Catalysed by rhamnopyranosyl-N-acetylglucosaminyl-diphospho-decaprenol beta-1,3/1,4-galactofuranosyltransferase: MSTE_00201.
4. Glycolipid 3 => Glycolipid 4. UDP-alpha-D-galactofuranose + Glycolipid 3 <=> UDP + Glycolipid 4 (R12079, EC 2.4.1.287). Catalysed by rhamnopyranosyl-N-acetylglucosaminyl-diphospho-decaprenol beta-1,3/1,4-galactofuranosyltransferase: MSTE_00201.
5. Glycolipid 4 => Glycolipid 5. UDP-alpha-D-galactofuranose + Glycolipid 4 <=> UDP + Glycolipid 5 (R12080, EC 2.4.1.288). Catalysed by galactofuranosylgalactofuranosylrhamnosyl-N-acetylglucosaminyl-diphospho-decaprenol beta-1,5/1,6-galactofuranosyltransferase: MSTE_00170.

[Further reactions]
  AGP + Trehalose monomycolate => mAGP. Trehalose monomycolate + AGP <=> alpha,alpha-Trehalose + mAGP (R13278, EC 2.3.1.-). Catalysed by diacylglycerol O-acyltransferase / trehalose O-mycolyltransferase / mycolyltransferase Ag85: MSTE_00174, MSTE_00175, MSTE_00176, MSTE_03350.

[Other genes on the map]
  MSTE_00189: hypothetical protein [K13686; EC 2.4.2.46]
  MSTE_00173: hypothetical protein [K13687; EC 2.4.2.-]
  MSTE_02947: hypothetical protein [K16647; EC 2.4.2.47]
  MSTE_00185: putative arabinosyltransferase [K11385; EC 2.4.2.-]
  MSTE_00184: putative arabinosyltransferase [K11386; EC 2.4.2.-]
  MSTE_04649: hypothetical protein [K16648; EC 2.4.2.-]
  MSTE_03747: hypothetical protein [K27775]
  MSTE_00204: hypothetical protein [K22902]

[Modules complete in this genome]
  Galactofuranan biosynthesis, decaprenyl phosphate + UDP-GlcNAc (+ dTDP-Rha/UDP-Galf) => GL-5 (M00888)
